L-tryptophan degradation via pyruvate pathway in Aeromonas diversa CDC 2478-85

Class: Amino-acid degradation. Proteins placed by automatic annotation (unreviewed entries).

Sub-pathway: indole and pyruvate from L-tryptophan
Step 1 of 1: tryptophanase (EC 4.1.99.1). Genes: tnaA (G114_06592, N9U2Z9)
  L-tryptophan + H2O = indole + pyruvate + NH4(+) [RHEA:19553]
